D-alanine biosynthesis in Gallaecimonas pentaromativorans

Class: Amino-acid biosynthesis. Proteins placed by automatic annotation (unreviewed entries).

Sub-pathway: D-alanine from L-alanine
Step 1 of 1: alanine racemase (EC 5.1.1.1). Genes: EDC28_101276 (A0A3N1PV11)
  L-alanine = D-alanine [RHEA:20249]
